Lipids in Kibdelosporangium phytohabitans KLBMP1111
Subsystem of EMBL GEMs Kibdelosporangium phytohabitans KLBMP1111, a genome-scale metabolic model of Kibdelosporangium phytohabitans KLBMP1111. It holds 6 reactions and 7 genes.
The model file names no subsystems; reactions are grouped by the subsystem or pathway that their identifiers have in BiGG, VMH, KEGG or MetaCyc, so a group may be only a fragment of its pathway.

- Acetyl-CoA + Decanoyl CoA <=> 3-Oxododecanoyl-CoA + CoA in the cytosol. Acetyl CoA C acyltransferase  decanoyl CoA (EC 2.3.1.16), encoded by WP_054288543.1.
- Acetyl-CoA + Dodecanoyl CoA n C120CoA <=> 3-Oxotetradecanoyl-CoA + CoA in the cytosol. Acetyl CoA C acyltransferase  dodecanoyl CoA, encoded by WP_054288543.1.
- O2 + 2 2-Methylbutanoyl-CoA => 2 H2O + 2 Trans-2-Methylbut-2-enoyl-CoA in the cytosol. Acyl CoA dehydrogenase  2 methylbutnoyl CoA (EC 1.3.99.2), encoded by WP_054293700.1 or WP_054295405.1 or WP_083472235.1.
- NAD+ + Decanoyl CoA <=> Trans-Dec-2-enoyl-CoA + H+ + NADH in the cytosol. Acyl CoA dehydrogenase  decanoyl CoA (EC 1.1.1, 1.3.99.3), encoded by WP_054288064.1 or WP_054295405.1.
- NAD+ + Dodecanoyl CoA n C120CoA <=> H+ + NADH + Trans Dodec 2 enoyl CoA in the cytosol. Acyl CoA dehydrogenase  dodecanoyl CoA, encoded by WP_054288064.1 or WP_054295405.1.
- Acetyl-CoA + 17 H+ + 6 Malonyl-CoA + 12 NADPH => 6 CO2 + 7 CoA + 5 H2O + 12 NADP+ + Tetradecanoate (n-C14:0) in the cytosol. B-ketoacyl synthetase (n-C14:0) (EC 2.3.1.41), encoded by WP_054290591.1 and WP_054292745.1.